AMP biosynthesis via de novo pathway in Saccharopolyspora rhizosphaerae

Class: Purine metabolism. Proteins placed by automatic annotation (unreviewed entries).

Sub-pathway: AMP from IMP
Step 1 of 2: adenylosuccinate synthase (EC 6.3.4.4). Genes: purA (EIL87_26640, A0A426JJ71)
  IMP + L-aspartate + GTP = N(6)-(1,2-dicarboxyethyl)-AMP + GDP + phosphate + 2 H(+) [RHEA:15753]
Step 2 of 2: adenylosuccinate lyase (EC 4.3.2.2). Genes: EIL87_26575 (A0A3R8QIE3)
  N(6)-(1,2-dicarboxyethyl)-AMP = fumarate + AMP [RHEA:16853]
  (2S)-2-[5-amino-1-(5-phospho-beta-D-ribosyl)imidazole-4-carboxamido]succinate = 5-amino-1-(5-phospho-beta-D-ribosyl)imidazole-4-carboxamide + fumarate [RHEA:23920]
